LNT-DEGRADATION in Roseitalea porphyridii
Subsystem of Roseitalea-porphyridii (paromita98/RECONSTRUCTION-OF-GENOME-SCALE-METABOLIC-MODEL), a genome-scale metabolic model of Roseitalea porphyridii. It holds 9 reactions and 19 genes.

1. ATP phosphohydrolase (disaccharide-importing), EC 3.6.3.18, 7.5.2.2
   H2O [cytosol] + ATP [cytosol] + LACT [extracellular space] -> Phosphate [cytosol] + H+ [cytosol] + ADP [cytosol] + LACT [cytosol]
   Genes: NZ_CP036532_1_1228287_1229297 or NZ_CP036532_1_1605179_1604133 or NZ_CP036532_1_1842096_1841017 or NZ_CP036532_1_2027939_2026893 or NZ_CP036532_1_2213253_2212372 or NZ_CP036532_1_2214343_2213387 or NZ_CP036532_1_2318947_2317925 or NZ_CP036532_1_2364790_2363735 or NZ_CP036532_1_2923051_2921999 or NZ_CP036532_1_3329330_3330376 or NZ_CP036532_1_3525347_3524379 or NZ_CP036532_1_525423_524350 or NZ_CP036532_1_642434_641511 or NZ_CP036532_1_771242_772330 or NZ_CP036532_1_8392_7313

2. Lactose galactohydrolase, EC 3.2.1.23
   H2O + LACT -> D-Glucose + Galactose  (cytosol)
   Genes: NZ_CP036532_1_1730746_1729448 or NZ_CP036532_1_651672_653231
   KEGG R01100, R06114; MetaNetX MNXR101000

3. Lactose galactohydrolase, EC 3.2.1.23
   H2O + LACT -> Galactose + ALPHA-D-GLUCOSE  (cytosol)
   Genes: NZ_CP036532_1_1730746_1729448 or NZ_CP036532_1_651672_653231

4. ATP phosphohydrolase (disaccharide-importing), EC 3.6.3.18, 7.5.2.2
   H2O [cytosol] + ATP [cytosol] + Amylotriose [extracellular space] -> Phosphate [cytosol] + H+ [cytosol] + ADP [cytosol] + Amylotriose [cytosol]
   Genes: NZ_CP036532_1_1228287_1229297 or NZ_CP036532_1_1605179_1604133 or NZ_CP036532_1_1842096_1841017 or NZ_CP036532_1_2027939_2026893 or NZ_CP036532_1_2213253_2212372 or NZ_CP036532_1_2214343_2213387 or NZ_CP036532_1_2318947_2317925 or NZ_CP036532_1_2364790_2363735 or NZ_CP036532_1_2923051_2921999 or NZ_CP036532_1_3329330_3330376 or NZ_CP036532_1_3525347_3524379 or NZ_CP036532_1_525423_524350 or NZ_CP036532_1_642434_641511 or NZ_CP036532_1_771242_772330 or NZ_CP036532_1_8392_7313
   MetaNetX MNXR101358

5. ATP phosphohydrolase (disaccharide-importing), EC 3.6.3.18, 7.5.2.2
   H2O [cytosol] + ATP [cytosol] + Maltoheptaose [extracellular space] -> Phosphate [cytosol] + H+ [cytosol] + ADP [cytosol] + Maltoheptaose [cytosol]
   Genes: NZ_CP036532_1_1228287_1229297 or NZ_CP036532_1_1605179_1604133 or NZ_CP036532_1_1842096_1841017 or NZ_CP036532_1_2027939_2026893 or NZ_CP036532_1_2213253_2212372 or NZ_CP036532_1_2214343_2213387 or NZ_CP036532_1_2318947_2317925 or NZ_CP036532_1_2364790_2363735 or NZ_CP036532_1_2923051_2921999 or NZ_CP036532_1_3329330_3330376 or NZ_CP036532_1_3525347_3524379 or NZ_CP036532_1_525423_524350 or NZ_CP036532_1_642434_641511 or NZ_CP036532_1_771242_772330 or NZ_CP036532_1_8392_7313

6. ATP phosphohydrolase (disaccharide-importing), EC 3.6.3.18
   H2O [cytosol] + ATP [cytosol] + TRHL [extracellular space] -> Phosphate [cytosol] + H+ [cytosol] + ADP [cytosol] + TRHL [cytosol]
   Genes: NZ_CP036532_1_1225230_1226399 or NZ_CP036532_1_1228287_1229297 or NZ_CP036532_1_1605179_1604133 or NZ_CP036532_1_1842096_1841017 or NZ_CP036532_1_2027939_2026893 or NZ_CP036532_1_2213253_2212372 or NZ_CP036532_1_2214343_2213387 or NZ_CP036532_1_2318947_2317925 or NZ_CP036532_1_2364790_2363735 or NZ_CP036532_1_2923051_2921999 or NZ_CP036532_1_3329330_3330376 or NZ_CP036532_1_3525347_3524379 or NZ_CP036532_1_525423_524350 or NZ_CP036532_1_642434_641511 or NZ_CP036532_1_765561_766916 or NZ_CP036532_1_771242_772330 or NZ_CP036532_1_8392_7313

7. ATP phosphohydrolase (disaccharide-importing), EC 3.6.3.18, 7.5.2.2
   H2O [cytosol] + ATP [cytosol] + Stachyose [extracellular space] -> Phosphate [cytosol] + H+ [cytosol] + ADP [cytosol] + Stachyose [cytosol]
   Genes: NZ_CP036532_1_1228287_1229297 or NZ_CP036532_1_1605179_1604133 or NZ_CP036532_1_1842096_1841017 or NZ_CP036532_1_2027939_2026893 or NZ_CP036532_1_2213253_2212372 or NZ_CP036532_1_2214343_2213387 or NZ_CP036532_1_2318947_2317925 or NZ_CP036532_1_2364790_2363735 or NZ_CP036532_1_2923051_2921999 or NZ_CP036532_1_3329330_3330376 or NZ_CP036532_1_3525347_3524379 or NZ_CP036532_1_525423_524350 or NZ_CP036532_1_642434_641511 or NZ_CP036532_1_771242_772330 or NZ_CP036532_1_8392_7313

8. ATP phosphohydrolase (lbeta-lactose importing), EC 3.6.3.18, 7.5.2.2
   H2O [cytosol] + ATP [cytosol] + beta-Lactose [extracellular space] -> Phosphate [cytosol] + H+ [cytosol] + ADP [cytosol] + beta-Lactose [cytosol]
   Genes: NZ_CP036532_1_1228287_1229297 or NZ_CP036532_1_1605179_1604133 or NZ_CP036532_1_1842096_1841017 or NZ_CP036532_1_2027939_2026893 or NZ_CP036532_1_2213253_2212372 or NZ_CP036532_1_2214343_2213387 or NZ_CP036532_1_2318947_2317925 or NZ_CP036532_1_2364790_2363735 or NZ_CP036532_1_2923051_2921999 or NZ_CP036532_1_3329330_3330376 or NZ_CP036532_1_3525347_3524379 or NZ_CP036532_1_525423_524350 or NZ_CP036532_1_642434_641511 or NZ_CP036532_1_771242_772330 or NZ_CP036532_1_8392_7313

9. Lacto-N-biose ABC transporter, EC 3.6.3.18, 7.5.2.2
   H2O [cytosol] + ATP [cytosol] + Lacto-N-biose [extracellular space] -> Phosphate [cytosol] + H+ [cytosol] + ADP [cytosol] + Lacto-N-biose [cytosol]
   Genes: NZ_CP036532_1_1228287_1229297 or NZ_CP036532_1_1605179_1604133 or NZ_CP036532_1_1842096_1841017 or NZ_CP036532_1_2027939_2026893 or NZ_CP036532_1_2213253_2212372 or NZ_CP036532_1_2214343_2213387 or NZ_CP036532_1_2318947_2317925 or NZ_CP036532_1_2364790_2363735 or NZ_CP036532_1_2923051_2921999 or NZ_CP036532_1_3329330_3330376 or NZ_CP036532_1_3525347_3524379 or NZ_CP036532_1_525423_524350 or NZ_CP036532_1_642434_641511 or NZ_CP036532_1_771242_772330 or NZ_CP036532_1_8392_7313

Genes: NZ_CP036532_1_1730746_1729448, NZ_CP036532_1_651672_653231, NZ_CP036532_1_1228287_1229297, NZ_CP036532_1_1605179_1604133, NZ_CP036532_1_1842096_1841017, NZ_CP036532_1_2027939_2026893, NZ_CP036532_1_2213253_2212372, NZ_CP036532_1_2214343_2213387, NZ_CP036532_1_2318947_2317925, NZ_CP036532_1_2364790_2363735, NZ_CP036532_1_2923051_2921999, NZ_CP036532_1_3329330_3330376, NZ_CP036532_1_3525347_3524379, NZ_CP036532_1_525423_524350, NZ_CP036532_1_642434_641511, NZ_CP036532_1_771242_772330, NZ_CP036532_1_8392_7313, NZ_CP036532_1_1225230_1226399, NZ_CP036532_1_765561_766916